A KEGG organism pathway
Organism: Anthonomus grandis grandis (boll weevil) (Eukaryotes > Animals > Insects > Coleoptera)
Derived from the reference map by orthology, which does not show that the pathway is active here.
Only part of this genome's gene assignments is listed here.

## Interactions and regulation (reference wiring, genes placed by orthology)
The complex of Abi + HSPC300 + Hem + Sra-1 activates Arpc5 group (Arpc5, Arpc4, Arp3, Arp2, Arpc2, 126737323 [ARPC3], 126742744 [ARPC1A_B]).
Arpc5 group activates 126734776 [ACTB_G1] group (126734776 [ACTB_G1], 126734801 [ACTB_G1], 126734809 [ACTB_G1], 126736252 [ACTB_G1], 126738000 [ACTB_G1], 126740784 [ACTB_G1], 126747716 [ACTB_G1]).
wg group (wg, Wnt6, Wnt2, Wnt10, Wnt4, 126733713 [WNT4], 126742943 [WNT5]) activates the complex of arr + fz group (fz, 126740587 [FZD9_10], 126739916 [FZD5_8], 126737028 [FZD4]).
The complex of arr + fz group activates dsh.
dsh inhibits the complex of sgg + Axn.
p120ctn inhibits Rho1.
Rho1 activates 126745621 [ROCK1].
126741911 [CTNNB1] indirectly activates 126741911 [CTNNB1].
126741911 [CTNNB1] dissociates from 126748607 [CTNNA].
126741911 [CTNNB1] activates the complex of pan + 126744708 [EP300].
sgg inhibits 126741911 [CTNNB1] by phosphorylation.
Axn activates the complex of sgg + CkIalpha.
p120ctn activates RhoGAPp190.
RhoGAPp190 inhibits Rho1.
126741911 [CTNNB1] binds 126748607 [CTNNA].
126748607 [CTNNA] binds jub, 126734776 [ACTB_G1] group and 126745805 [AF6]/126749280 [VCL]/126735427 [ACTN1_4].
126748607 [CTNNA] activates the complex of kibra + Mer.
jub indirectly activates the complex of scalloped + yki.
jub inhibits the complex of wts + mats.
The complex of wts + mats inhibits the complex of scalloped + yki by phosphorylation.
126745805 [AF6]/126749280 [VCL]/126735427 [ACTN1_4] binds 126734776 [ACTB_G1] group.
kibra activates the complex of wts + mats.
Tao activates lic by phosphorylation.
lic activates 126748759 [P38] by phosphorylation.
126748759 [P38] activates Tao.
Egfr indirectly activates Ras64B/Ras85D/126746119 [MRAS].
Dsor1 activates rl by phosphorylation.
The complex of Abi + HSPC300 + Hem + Sra-1 activates Arpc5 group.
Sur-8 activates Ras64B/Ras85D/126746119 [MRAS].
126734463 [PCDH15] binds the complex of 126742227 [TMIE] + 126736357 [TMC] + Cib2.
Sans binds Myo31DF/Myo95E/126750315 [MYO1].
wg group activates the complex of arr + fz group.
The complex of arr + fz group indirectly activates 126741911 [CTNNB1].
126741911 [CTNNB1] activates the complex of pan + 126744708 [EP300].
ds binds ft.
ft binds sdt.
stan binds the complex of stan + Vang.
kug binds Abi group (Abi, Hem, Sra-1, HSPC300).
126742943 [WNT5] activates the complex of stan + fz group.
The complex of stan + fz group activates the complex of dsh + dgo.
The complex of dsh + dgo activates DAAM.
The complex of dsh + dgo indirectly activates Rac1.
DAAM dissociates from Rho1.
Rho1 indirectly activates bsk.
Rac1 indirectly activates bsk.

## Genes
126733713: wingless-type MMTV integration site family, member 4 [K00408]
126742943: wingless-type MMTV integration site family, member 5 [K00444]
Wnt6 (126744060): wingless-type MMTV integration site family, member 6 [K00445]
Wnt2 (126743017): wingless-type MMTV integration site family, member 7 [K00572]
Wnt4 (126743835): wingless-type MMTV integration site family, member 9 [K01064]
Wnt10 (126744072): wingless-type MMTV integration site family, member 10 [K01357]
126741911: catenin beta 1 [K02105]
Axn (126740317): axin 1 [K02157]
dsh (126740501): segment polarity protein dishevelled [K02353]
126737028: frizzled 4 [K02354]
126739916: frizzled 5/8 [K02375]
fz (126740290): frizzled 1/7 [K02432]
126740587: frizzled 9/10 [K02842]
arr (126738435): low density lipoprotein receptor-related protein 5/6 [K03068]
sgg (126738978): glycogen synthase kinase-3 beta isoform X1 [K03083; EC 2.7.11.26]
wg (126743587): wingless-type MMTV integration site family, member 1 [K03209]
Egfr (126744981): epidermal growth factor receptor isoform X1 [K04361; EC 2.7.10.1]
Cad96Ca (126737723): tyrosine kinase receptor Cad96Ca [K04362; EC 2.7.10.1]
Dsor1 (126748510): dual specificity mitogen-activated protein kinase kinase dSOR1 [K04368; EC 2.7.12.2]
rl (126741857): mitogen-activated protein kinase ERK-A [K04371; EC 2.7.11.24]
Rac1 (126739240): ras-related protein Rac1 [K04392]
Cdc42 (126741029): cdc42 homolog [K04393]
126747166: cdc42 homolog [K04393]
Tao (126747021): serine/threonine-protein kinase Tao isoform X1 [K04429; EC 2.7.11.1]
lic (126740359): dual specificity mitogen-activated protein kinase kinase 6 [K04432; EC 2.7.12.2]
bsk (126746689): stress-activated protein kinase JNK isoform X1 [K04440; EC 2.7.11.24]
126748759: mitogen-activated protein kinase p38b-like [K04441; EC 2.7.11.24]
pan (126741731): transcription factor 7-like 2 [K04491]
126744708: CREB-binding protein-like isoform X1 [K04498; EC 2.3.1.48]
126735016: presenilin-1 [K04505; EC 3.4.23.-]
Vang (126734022): vang-like [K04510]
DAAM (126737467): dishevelled associated activator of morphogenesis [K04512]
Rho1 (126744739): Ras homolog gene family, member A [K04513]
126745621: rho-associated protein kinase 1 [K04514; EC 2.7.11.39]
stan (126742526): protocadherin-like wing polarity protein stan isoform X1 [K04600]
126749572: insulin-like peptide receptor isoform X1 [K05087; EC 2.7.10.1]
dnt (126748491): tyrosine-protein kinase Dnt [K05128; EC 2.7.10.1]
126748607: catenin alpha [K05691]
126734776: actin, cytoplasmic 2-like [K05692]
126734801: actin-5C-like [K05692]
126734809: actin-5C [K05692]
126736252: actin, muscle [K05692]
126738000: actin, muscle [K05692]
126740784: actin, acrosomal process isoform-like [K05692]
126747716: actin, muscle-like [K05692]
126735427: actinin alpha 1/4 [K05699]
126749280: vinculin [K05700]
126745805: afadin [K05702]
Fak (126744781): focal adhesion kinase 1 isoform X1 [K05725; EC 2.7.10.2]
RhoGAPp190 (126745690): glucocorticoid receptor DNA-binding factor 1 [K05732]
Sra-1 (126748887): cytoplasmic FMR1-interacting protein [K05749]
Hem (126743147): NCK-associated protein 1 [K05750]
Abi (126734378): abl interactor 2 [K05751]
HSPC300 (126738151): chromosome 3 open reading frame 10 [K05752]
Arpc5 (126743607): actin related protein 2/3 complex, subunit 5 [K05754]
Arpc4 (126735430): actin related protein 2/3 complex, subunit 4 [K05755]
126737323: actin related protein 2/3 complex, subunit 3 [K05756]
126742744: actin-related protein 2/3 complex subunit 1A-A-like [K05757]
Arpc2 (126737831): actin related protein 2/3 complex, subunit 2 [K05758]
sdt (126744387): MAGUK p55 subfamily member 5 [K06091]
126740307: presenilin enhancer 2 [K06170]
126750395: nicastrin [K06171]
aph-1 (126740140): gamma-secretase subunit APH-1 [K06172]
126744559: serine/threonine-protein phosphatase PP1-beta catalytic subunit [K06269; EC 3.1.3.16]
126747269: serine/threonine-protein phosphatase alpha-2 isoform [K06269; EC 3.1.3.16]
14-3-3epsilon (126747292): 14-3-3 protein epsilon [K06630]
mats (126740892): MOB kinase activator 1 [K06685]
126733859: LOW QUALITY PROTEIN: disintegrin and metalloproteinase domain-containing protein 10-like [K06704; EC 3.4.24.81]
126738665: disintegrin and metalloproteinase domain-containing protein 10-like isoform X1 [K06704; EC 3.4.24.81]
kuz (126747994): disintegrin and metalloproteinase domain-containing protein 10 isoform X1 [K06704; EC 3.4.24.81]
Ras85D (126749705): GTPase KRas [K07827]
Ras64B (126733582): Ras-related protein R-Ras2 [K07830]
126746119: Ras-related protein M-Ras [K07831]
wts (126733762): serine/threonine-protein kinase Warts isoform X1 [K08791; EC 2.7.11.1]
CkIalpha (126733730): casein kinase I isoform X1 [K08957; EC 2.7.11.1]
scalloped (126736849): transcriptional enhancer factor [K09448]
Myo31DF (126739004): unconventional myosin ID isoform X1 [K10356]
Myo95E (126741490): unconventional myosin-Ib [K10356]
126750315: unconventional myosin IC [K10356]
14-3-3zeta (126748528): 14-3-3 protein beta/theta/zeta [K16197]
126734463: protocadherin-15 [K16500]
kug (126734302): protocadherin Fat 1/3 [K16506]
ds (126741222): protocadherin-16/23 [K16507]
ft (126738989): protocadherin Fat 4 [K16669]
jub (126742155): LIM domain-containing protein jub isoform X1 [K16682]
Mer (126746753): merlin [K16684]
kibra (126736979): protein KIBRA [K16685]
yki (126748631): transcriptional coactivator YAP1 [K16687]
Arp2 (126734889): actin-related protein 2 [K17260]
Arp3 (126735502): actin-related protein 3 [K18584]
Sur-8 (126744978): leucine-rich repeat protein SHOC2 [K19613]
dgo (126736573): ankyrin repeat domain-containing protein 6 [K21435]
Sans (126737739): Usher syndrome type-1G protein [K21878]
126736357: transmembrane channel-like protein 7 [K21988]
p120ctn (126749129): catenin delta-2 [K23491]
Cib2 (126748395): calcium and integrin-binding protein 2 [K23837]
126742227: transmembrane inner ear expressed protein [K23907]

The pathway described above: Cadherin signaling - Anthonomus grandis grandis (boll weevil)
KEGG pathway agrg04519
